AGORA2 Streptococcus parauberis KRS 02109: N-glycan degradation
Organism: Streptococcus parauberis KRS 02109
5 reactions and 6 genes.

- CMP-N-acetyl-beta-neuraminate(2-) + alpha-N-acetylneuraminosyl-(2->3)-beta-D-galactosyl-(1->4)-beta-D-glucosylceramide(1-) <-> CMP + GD3 + H+ in the cytosol. CMP-N-acetylneuraminate:alpha-N-acetylneuraminyl-2,3-beta-D-galactoside alpha-2,8-N-acetylneuraminyltransferase, encoded by SPJ2_RS05105.
- alpha-N-Acetylneuraminyl-2,3-beta-D-galactosyl-R + CMP-N-acetyl-beta-neuraminate(2-) <-> alpha-N-Acetylneuraminyl-2,8-alpha-N-acetylneuraminyl-2,3-beta-D- galactosyl-R + CMP + H+ in the cytosol. CMP-N-acetylneuraminate:alpha-N-acetylneuraminyl-2,3-beta-D-galactoside alpha-2,8-N-acetylneuraminyltransferase, encoded by SPJ2_RS05105.
- N-acetylneuraminate + GT1b <-> GQ1 + H2O in the cytosol. Acylneuraminyl hydrolase, encoded by WP_003107604.1 or SPJ2_RS08175 or SPJ2_RS03005.
- N-acetylneuraminate + D-galactosyl-N-acylsphingosine + H+ <-> N-Acetylneuraminyl-Galactosylceramide + H2O in the cytosol. Acylneuraminyl hydrolase, encoded by SPJ2_RS08175 or WP_003107604.1 or SPJ2_RS03005.
- ganglioside GM1 + H2O <-> N-Acetyl-D-galactosaminyl-1,4-beta-N-acetylneuraminyl-2,3-alpha-D- galactosyl-1,4-beta-D-glucosylceramide + D-Galactose in the cytosol. D-Galactosyl-N-acetyl-D-galactosaminyl-(N-acetylneuraminyl)-D- galactosyl-D-glucosylceramide galactohydrolase, encoded by SPJ2_RS01440 or WP_003106442.1.

Genes: SPJ2_RS05105, WP_003107604.1, SPJ2_RS08175, SPJ2_RS03005, SPJ2_RS01440, WP_003106442.1